Pathway: Phosphotransferase system (PTS) - Thiohalobacter thiocyanaticus
KEGG pathway ttc02060
Organism: Thiohalobacter thiocyanaticus (Prokaryotes > Bacteria > other Gammaproteobacteria > Thiohalobacter)
Genes are placed on KEGG's reference pathway by orthology. The organism may not use every step.
Class: Environmental Information Processing > Membrane transport

The phosphoenolpyruvate (PEP)-dependent phosphotransferase system (PTS) is a major mechanism used by bacteria for uptake of carbohydrates, particularly hexoses, hexitols, and disaccharides, where the source of energy is from PEP. The PTS consists of two general components, enzyme I (EI) and histidine phosphocarrier protein (HPr), and of membrane-bound sugar specific permeases (enzymes II). Each enzyme II (EII) complex consists of one or two hydrophobic integral membrane domains (domains C and D) and two hydrophilic domains (domains A and B). EII complexes may exist as distinct proteins or as a single multidomain protein. The PTS catalyzes the uptake of carbohydrates and their conversion into their respective phosphoesters during transport. There are four successive phosphoryl transfers in the PTS. Initial autophosphorylation of EI, using PEP as a substrate, is followed by transfer of the phosphoryl group from EI to HPr. EIIA catalyzes the self-phosphoryl transfer from HPr after which the phosphoryl group is transferred to histidine or cysteine residues of EIIB. The sugar is transported through the membrane-bound EIIC and is phosphorylated by the appropriate sugar-specific EIIB.

Interactions and regulation (reference wiring, genes placed by orthology):
- Key: -> activation, -| inhibition, => induced expression, =| repressed expression, --- binding, -+- dissociation, ..> indirect effect, -/- lost interaction, ... state change.
- FOKN1_1016 [ptsI] -> FOKN1_1017 [ptsH] (phosphorylation)
- FOKN1_1017 [ptsH] -> FOKN1_1018 [manXa] (phosphorylation)
- FOKN1_1018 [manXa] is linked to D-Mannose 6-phosphate (relation type not given)
- FOKN1_1016 [ptsI] -> FOKN1_0659 [fruB]/FOKN1_1017 [ptsH] (phosphorylation)
- D-Mannose is linked to FOKN1_1018 [manXa] (relation type not given)
- Nitrogen is linked to FOKN1_1021 [ptsN] (relation type not given)

Genes:
- FOKN1_1016: phosphoenolpyruvate-protein phosphotransferase [K08483; EC 2.7.3.9]
- FOKN1_1017: phosphotransferase system, HPR-related proteins [K02784]
- FOKN1_1018: phosphotransferase system, mannose/fructose-specific component IIA [K02793; EC 2.7.1.191]
- FOKN1_0659: phosphoenolpyruvate-protein phosphotransferase [K23993; EC 2.7.3.9, 2.7.1.202]
- FOKN1_2768: signal transduction protein [K08484; EC 2.7.3.9]
- FOKN1_1021: phosphotransferase system mannitol/fructose-specific IIA domain [K02806; EC 2.7.1.-]
